Regulon: LOC104810880 targets
Species: Tarenaya hassleriana
Database: PlantRegMap
Product: ethylene-responsive transcription factor RAP2-4
Method: promoter scan with the factor's binding motif, no further support

Genes with the motif in their promoter (641):
LOC104798352, LOC104798377, LOC104798389, LOC104798428, LOC104798473, LOC104798475, LOC104798508, LOC104798521, LOC104798687, LOC104798734, LOC104798737, LOC104798741, LOC104798769, LOC104798825, LOC104798856, LOC104798864, LOC104798899, LOC104798900, LOC104798910, LOC104798911, LOC104798941, LOC104799014, LOC104799207, LOC104799212, LOC104799268,
LOC104799293, LOC104799294, LOC104799368, LOC104799370, LOC104799383, LOC104799388, LOC104799402, LOC104799455, LOC104799479, LOC104799700, LOC104799704, LOC104799721, LOC104799722, LOC104799779, LOC104799793, LOC104799798, LOC104799815, LOC104799851, LOC104799858, LOC104799934, LOC104799966, LOC104799974, LOC104799978, LOC104800020, LOC104800043,
LOC104800102, LOC104800105, LOC104800118, LOC104800141, LOC104800187, LOC104800209, LOC104800274, LOC104800385, LOC104800421, LOC104800424, LOC104800457, LOC104800469, LOC104800475, LOC104800561, LOC104800606, LOC104800644, LOC104800668, LOC104800679, LOC104800687, LOC104800691, LOC104800698, LOC104800776, LOC104800779, LOC104800818, LOC104800889,
LOC104800922, LOC104800923, LOC104800977, LOC104801025, LOC104801026, LOC104801034, LOC104801061, LOC104801093, LOC104801152, LOC104801167, LOC104801219, LOC104801231, LOC104801238, LOC104801239, LOC104801253, LOC104801263, LOC104801274, LOC104801278, LOC104801290, LOC104801296, LOC104801348, LOC104801376, LOC104801380, LOC104801474, LOC104801501,
LOC104801534, LOC104801573, LOC104801575, LOC104801613, LOC104801772, LOC104801774, LOC104801848, LOC104801888, LOC104801908, LOC104801926, LOC104801949, LOC104802020, LOC104802174, LOC104802190, LOC104802216, LOC104802251, LOC104802252, LOC104802271, LOC104802642, LOC104802645, LOC104802688, LOC104802700, LOC104802794, LOC104802820, LOC104802875,
LOC104802919, LOC104802954, LOC104802977, LOC104803008, LOC104803059, LOC104803078, LOC104803081, LOC104803094, LOC104803171, LOC104803186, LOC104803189, LOC104803276, LOC104803377, LOC104803389, LOC104803429, LOC104803431, LOC104803473, LOC104803494, LOC104803514, LOC104803516, LOC104803563, LOC104803603, LOC104803617, LOC104803782, LOC104803802,
LOC104803951, LOC104803974, LOC104804047, LOC104804050, LOC104804065, LOC104804097, LOC104804184, LOC104804336, LOC104804357, LOC104804401, LOC104804409, LOC104804511, LOC104804515, LOC104804526, LOC104804586, LOC104804627, LOC104804660, LOC104804680, LOC104804681, LOC104804682, LOC104804708, LOC104804790, LOC104804821, LOC104804826, LOC104804879,
LOC104804938, LOC104804969, LOC104805045, LOC104805069, LOC104805140, LOC104805179, LOC104805213, LOC104805235, LOC104805240, LOC104805241, LOC104805256, LOC104805266, LOC104805289, LOC104805374, LOC104805496, LOC104805501, LOC104805565, LOC104805593, LOC104805618, LOC104805631, LOC104805653, LOC104805684, LOC104805745, LOC104805767, LOC104805862,
LOC104805938, LOC104805974, LOC104805975, LOC104805986, LOC104806016, LOC104806053, LOC104806101, LOC104806224, LOC104806510, LOC104806541, LOC104806562, LOC104806636, LOC104806778, LOC104806793, LOC104806883, LOC104807011, LOC104807053, LOC104807070, LOC104807088, LOC104807119, LOC104807125, LOC104807206, LOC104807379, LOC104807485, LOC104807557,
LOC104807593, LOC104807654, LOC104807655, LOC104807726, LOC104807800, LOC104807843, LOC104807908, LOC104807909, LOC104807937, LOC104807957, LOC104807971, LOC104808076, LOC104808081, LOC104808134, LOC104808219, LOC104808225, LOC104808272, LOC104808274, LOC104808491, LOC104808685, LOC104808838, LOC104809000, LOC104809044, LOC104809183, LOC104809193,
LOC104809227, LOC104809326, LOC104809332, LOC104809495, LOC104809576, LOC104809623, LOC104809693, LOC104809731, LOC104809905, LOC104809907, LOC104809923, LOC104809931, LOC104809952, LOC104809956, LOC104810036, LOC104810043, LOC104810063, LOC104810071, LOC104810179, LOC104810189, LOC104810213, LOC104810226, LOC104810376, LOC104810507, LOC104810514,
LOC104810594, LOC104810740, LOC104810765, LOC104810821, LOC104810829, LOC104810895, LOC104810951, LOC104810973, LOC104810982, LOC104811073, LOC104811084, LOC104811130, LOC104811174, LOC104811181, LOC104811303, LOC104811405, LOC104811441, LOC104811619, LOC104811628, LOC104811639, LOC104811665, LOC104811695, LOC104811725, LOC104811737, LOC104811754,
LOC104811799, LOC104811986, LOC104812059, LOC104812131, LOC104812134, LOC104812529, LOC104812629, LOC104812685, LOC104812749, LOC104812764, LOC104812869, LOC104812871, LOC104812872, LOC104812903, LOC104812907, LOC104812968, LOC104812988, LOC104813058, LOC104813059, LOC104813086, LOC104813105, LOC104813202, LOC104813274, LOC104813336, LOC104813351,
LOC104813452, LOC104813511, LOC104813514, LOC104813527, LOC104813554, LOC104813639, LOC104813642, LOC104813672, LOC104813681, LOC104813839, LOC104813840, LOC104813854, LOC104813865, LOC104813936, LOC104813983, LOC104814037, LOC104814147, LOC104814188, LOC104814226, LOC104814233, LOC104814239, LOC104814295, LOC104814337, LOC104814449, LOC104814462,
LOC104814480, LOC104814704, LOC104814720, LOC104814735, LOC104814787, LOC104814916, LOC104814932, LOC104814957, LOC104815004, LOC104815047, LOC104815151, LOC104815153, LOC104815177, LOC104815204, LOC104815235, LOC104815250, LOC104815280, LOC104815282, LOC104815292, LOC104815381, LOC104815398, LOC104815407, LOC104815455, LOC104815458, LOC104815503,
LOC104815520, LOC104815521, LOC104815573, LOC104815596, LOC104815649, LOC104815651, LOC104815736, LOC104815898, LOC104816100, LOC104816182, LOC104816202, LOC104816251, LOC104816371, LOC104816387, LOC104816390, LOC104816398, LOC104816487, LOC104816536, LOC104816656, LOC104816674, LOC104816800, LOC104816813, LOC104816878, LOC104816957, LOC104816965,
LOC104816997, LOC104816998, LOC104817025, LOC104817048, LOC104817064, LOC104817159, LOC104817165, LOC104817189, LOC104817193, LOC104817316, LOC104817366, LOC104817417, LOC104817450, LOC104817541, LOC104817569, LOC104817589, LOC104817614, LOC104817639, LOC104817651, LOC104817679, LOC104817692, LOC104817694, LOC104817753, LOC104817764, LOC104817766,
LOC104817791, LOC104817836, LOC104817953, LOC104818065, LOC104818255, LOC104818339, LOC104818352, LOC104818387, LOC104818431, LOC104818554, LOC104818597, LOC104818608, LOC104818616, LOC104818643, LOC104818766, LOC104818925, LOC104818959, LOC104818961, LOC104819009, LOC104819031, LOC104819064, LOC104819207, LOC104819234, LOC104819248, LOC104819267,
LOC104819277, LOC104819301, LOC104819326, LOC104819448, LOC104819473, LOC104819507, LOC104819636, LOC104819750, LOC104819755, LOC104819783, LOC104819801, LOC104819895, LOC104819907, LOC104819913, LOC104819924, LOC104819948, LOC104819974, LOC104820057, LOC104820154, LOC104820159, LOC104820176, LOC104820220, LOC104820275, LOC104820302, LOC104820309,
LOC104820322, LOC104820412, LOC104820454, LOC104820473, LOC104820521, LOC104820564, LOC104820572, LOC104820666, LOC104820696, LOC104820715, LOC104820769, LOC104820809, LOC104820989, LOC104821036, LOC104821046, LOC104821135, LOC104821182, LOC104821191, LOC104821272, LOC104821305, LOC104821492, LOC104821551, LOC104821562, LOC104821570, LOC104821641,
LOC104821642, LOC104821945, LOC104821948, LOC104821967, LOC104822041, LOC104822078, LOC104822081, LOC104822088, LOC104822117, LOC104822298, LOC104822374, LOC104822448, LOC104822498, LOC104822501, LOC104822568, LOC104822610, LOC104822611, LOC104822616, LOC104822664, LOC104822674, LOC104822703, LOC104822727, LOC104822781, LOC104822827, LOC104822835,
LOC104822873, LOC104822884, LOC104822942, LOC104823025, LOC104823054, LOC104823076, LOC104823137, LOC104823192, LOC104823213, LOC104823248, LOC104823257, LOC104823302, LOC104823366, LOC104823409, LOC104823419, LOC104823519, LOC104823538, LOC104823543, LOC104823692, LOC104823697, LOC104823708, LOC104823755, LOC104823779, LOC104823826, LOC104823828,
LOC104823903, LOC104824005, LOC104824061, LOC104824231, LOC104824266, LOC104824267, LOC104824282, LOC104824296, LOC104824365, LOC104824485, LOC104824530, LOC104824532, LOC104824560, LOC104824602, LOC104824630, LOC104824641, LOC104824665, LOC104824699, LOC104824753, LOC104824788, LOC104824794, LOC104824875, LOC104824888, LOC104824969, LOC104824995,
LOC104825020, LOC104825038, LOC104825167, LOC104825380, LOC104825413, LOC104825524, LOC104825557, LOC104825588, LOC104825626, LOC104825630, LOC104825653, LOC104825679, LOC104825729, LOC104825775, LOC104825793, LOC104825852, LOC104825869, LOC104825877, LOC104825992, LOC104826007, LOC104826080, LOC104826108, LOC104826109, LOC104826111, LOC104826125,
LOC104826137, LOC104826138, LOC104826175, LOC104826288, LOC104826442, LOC104826582, LOC104826618, LOC104826638, LOC104826655, LOC104826821, LOC104826841, LOC104826908, LOC104826923, LOC104826961, LOC104826996, LOC104827012, LOC104827071, LOC104827105, LOC104827121, LOC104827339, LOC104827342, LOC104827364, LOC104827403, LOC104827442, LOC104827473,
LOC104827484, LOC104827597, LOC104827599, LOC104827618, LOC104827680, LOC104827683, LOC104827684, TRNAD-GUC, TRNAE-CUC, TRNAK-UUU, TRNAL-AAG, TRNAN-GUU, TRNAR-ACG, TRNAS-UGA, TRNAT-AGU, TRNAV-CAC
